# RNA degradation - Brucella pseudogrignonensis
KEGG pathway ops03018
Organism: Brucella pseudogrignonensis (Prokaryotes > Bacteria > Alphaproteobacteria > Brucella)
Projected from a reference pathway through KEGG orthologs, so not all of it need apply to this organism.
Class: Genetic Information Processing > Folding, sorting and degradation

The correct processing, quality control and turnover of cellular RNA molecules are critical to many aspects in the expression of genetic information. In eukaryotes, two major pathways of mRNA decay exist and both pathways are initiated by poly(A) shortening of the mRNA. In the 5' to 3' pathway, this is followed by decapping which then permits the 5' to 3' exonucleolytic degradation of transcripts. In the 3' to 5' pathway, the exosome, a large multisubunit complex, plays a key role. The exosome exists in archaeal cells, too. In bacteria, endoribonuclease E, a key enzyme involved in RNA decay and processing, organizes a protein complex called degradosome. RNase E or R interacts with the phosphate-dependent exoribonuclease polynucleotide phosphorylase, DEAD-box helicases, and additional factors in the RNA-degrading complex.

Genes
A8A54_09350: RNA pyrophosphohydrolase [K08311; EC 3.6.1.-]
A8A54_04125: ribonuclease [K08300; EC 3.1.26.12]
A8A54_05275: phosphopyruvate hydratase [K01689; EC 4.2.1.11]
A8A54_18105: polyribonucleotide nucleotidyltransferase [K00962; EC 2.7.7.8]
A8A54_04860: RNA helicase [K11927; EC 5.6.2.7]
A8A54_13055: ribonuclease R [K12573; EC 3.1.13.1]
A8A54_00380: helicase [K05592; EC 5.6.2.7]
A8A54_17435: transcription termination factor Rho [K03628]
A8A54_03655: MBL fold metallo-hydrolase [K12574; EC 3.1.-.-]
A8A54_21210: MBL fold metallo-hydrolase [K12574; EC 3.1.-.-]
A8A54_17885: molecular chaperone DnaK [K04043]
A8A54_09740: chaperonin GroL [K04077; EC 5.6.1.7]
A8A54_05170: RNA chaperone Hfq [K03666]
A8A54_03255: RNA degradosome polyphosphate kinase [K00937; EC 2.7.4.1]
A8A54_01215: polyphosphate kinase 2 [K22468; EC 2.7.4.34]
A8A54_07330: poly(A) polymerase [K00970; EC 2.7.7.19]
